One subsystem of 9646 (GEMsforTrophicLevels), a genome-scale metabolic model of Ailuropoda melanoleuca: 112 reactions and 7 genes.

- CoA + O-butanoylcarnitine <-> butyryl-CoA + L-carnitine in the mitochondria. HMR_0161 (EC 2.3.1.7), encoded by CPT2 or CRAT. PMID 12133002, 4475632, 5810070.
- L-carnitine [cytosol] + O-butanoylcarnitine [mitochondria] <-> L-carnitine [mitochondria] + O-butanoylcarnitine [cytosol]. HMR_0160, encoded by SLC25A20. PMID 14598172, 18406340, 6361812, 8132483, 1735445, 1988962, 2351134, 2355017, 7892212.
- L-carnitine [mitochondria] + L-octanoylcarnitine [cytosol] <-> L-carnitine [cytosol] + L-octanoylcarnitine [mitochondria]. HMR_0162, encoded by SLC25A20. PMID 14598172, 18406340, 6361812, 8132483, 1735445, 1988962, 2351134, 2355017, 7892212.
- L-carnitine [cytosol] + O-propanoylcarnitine [mitochondria] <-> L-carnitine [mitochondria] + O-propanoylcarnitine [cytosol]. HMR_2596, encoded by SLC25A20. PMID 14598172, 18406340, 6361812, 8132483, 1735445, 1988962, 2351134, 2355017, 7892212.
- CoA + L-octanoylcarnitine <-> L-carnitine + octanoyl-CoA in the mitochondria. HMR_0163 (EC 2.3.1.137), encoded by CROT. PMID 1735445, 1988962, 2355017, 6361812, 7892212.
- L-carnitine [mitochondria] + O-acetylcarnitine [cytosol] -> L-carnitine [cytosol] + O-acetylcarnitine [mitochondria]. HMR_2592, encoded by SLC25A20. PMID 14598172, 18406340, 6361812, 8132483, 1735445, 1988962, 2351134, 2355017, 7892212.
- dodecanoylcarnitine [mitochondria] + L-carnitine [cytosol] <-> dodecanoylcarnitine [cytosol] + L-carnitine [mitochondria]. HMR 2603, encoded by SLC25A20 or LOC100480700 or SLC22A1 or LOC100474007.
- CoA + O-acetylcarnitine <-> acetyl-CoA + L-carnitine in the mitochondria. HMR_2593 (EC 2.3.1.7), encoded by CPT2 or CRAT. PMID 14598172, 2351134, 6361812, 8132483.
- CoA + O-propanoylcarnitine <-> L-carnitine + propanoyl-CoA in the mitochondria. HMR_2598 (EC 2.3.1.7), encoded by CPT2 or CRAT. PMID 12133002, 4475632, 5810070.
- L-carnitine [mitochondria] + malonyl-carnitin [cytosol] -> L-carnitine [cytosol] + malonyl-carnitin [mitochondria]. HMR_2600, encoded by SLC25A20 or LOC100480700 or SLC22A1 or LOC100474007. PMID 14598172, 18406340, 6361812, 8132483, 1735445, 1988962, 2351134, 2355017, 7892212.
- L-carnitine [cytosol] + tridecanoylcarnitine [mitochondria] <-> L-carnitine [mitochondria] + tridecanoylcarnitine [cytosol]. HMR_2606, encoded by SLC25A20 or LOC100480700 or SLC22A1 or LOC100474007.
- CoA + malonyl-carnitin <-> L-carnitine + malonyl-CoA in the mitochondria. HMR_2601 (EC 2.3.1.7), encoded by CPT2 or CRAT. PMID 1735445, 1988962, 2355017, 6361812, 7892212.
- CoA + dodecanoylcarnitine <-> lauroyl-CoA + L-carnitine in the mitochondria. Carnitine O-Acetyltransferase (EC 2.3.1.7), encoded by CPT2 or CRAT.
- CoA + tridecanoylcarnitine <-> L-carnitine + tridecanoyl-CoA in the mitochondria. HMR_2607 (EC 2.3.1.7), encoded by CPT2 or CRAT.
- L-carnitine [cytosol] + tetradecanoylcarnitine [mitochondria] <-> L-carnitine [mitochondria] + tetradecanoylcarnitine [cytosol]. HMR 2609, encoded by SLC25A20 or LOC100480700 or SLC22A1 or LOC100474007.
- CoA + tetradecanoylcarnitine <-> L-carnitine + myristoyl-CoA in the mitochondria. Carnitine O-Acetyltransferase (EC 2.3.1.7), encoded by CPT2 or CRAT.
- L-carnitine [cytosol] + tetradecenoylcarnitine(5) [mitochondria] <-> L-carnitine [mitochondria] + tetradecenoylcarnitine(5) [cytosol]. HMR_2612, encoded by SLC25A20 or LOC100480700 or SLC22A1 or LOC100474007.
- (9E)-tetradecenoyl-CoA + L-carnitine <-> CoA + tetradecenoylcarnitine(5) in the mitochondria. Carnitine O-Acetyltransferase (EC 2.3.1.7), encoded by CPT2 or CRAT.
- L-carnitine [cytosol] + tetradecenoylcarnitine(7) [mitochondria] <-> L-carnitine [mitochondria] + tetradecenoylcarnitine(7) [cytosol]. HMR_2616, encoded by SLC25A20 or LOC100480700 or SLC22A1 or LOC100474007.
- (7Z)-tetradecenoyl-CoA + L-carnitine <-> CoA + tetradecenoylcarnitine(7) in the mitochondria. HMR_2618 (EC 2.3.1.7), encoded by CPT2 or CRAT.
- L-carnitine [cytosol] + tetradecenoylcarnitine(9) [mitochondria] <-> L-carnitine [mitochondria] + tetradecenoylcarnitine(9) [cytosol]. HMR 2621, encoded by SLC25A20 or LOC100480700 or SLC22A1 or LOC100474007.
- 5-tetradecenoyl-CoA + L-carnitine <-> CoA + tetradecenoylcarnitine(9) in the mitochondria. Carnitine O-Acetyltransferase (EC 2.3.1.7), encoded by CPT2 or CRAT.
- L-carnitine [cytosol] + pentadecanoylcarnitine [mitochondria] <-> L-carnitine [mitochondria] + pentadecanoylcarnitine [cytosol]. HMR 2624, encoded by SLC25A20 or LOC100480700 or SLC22A1 or LOC100474007.
- CoA + pentadecanoylcarnitine <-> L-carnitine + pentadecanoyl-CoA in the mitochondria. HMR_2625 (EC 2.3.1.7), encoded by CPT2 or CRAT.
- L-carnitine [cytosol] + L-palmitoylcarnitine [mitochondria] <-> L-carnitine [mitochondria] + L-palmitoylcarnitine [cytosol]. HMR_2629, encoded by SLC25A20 or LOC100480700 or SLC22A1 or LOC100474007. PMID 14598172, 18406340, 6361812, 8132483, 1735445, 1988962, 2351134, 2355017, 7892212, 9399886.
- CoA + L-palmitoylcarnitine <-> L-carnitine + palmitoyl-CoA in the mitochondria. HMR_2630 (EC 2.3.1.7), encoded by CPT2 or CRAT. PMID 1735445, 1988962, 2355017, 6361812, 7892212, 7711730.
- hexadecenoylcarnitine(9) [mitochondria] + L-carnitine [cytosol] <-> hexadecenoylcarnitine(9) [cytosol] + L-carnitine [mitochondria]. HMR 2634, encoded by SLC25A20 or LOC100480700 or SLC22A1 or LOC100474007.
- 7-hexadecenoyl-CoA + L-carnitine <-> CoA + hexadecenoylcarnitine(9) in the mitochondria. Carnitine O-Acetyltransferase (EC 2.3.1.7), encoded by CPT2 or CRAT.
- L-carnitine [cytosol] + palmitoleoyl-carnitine [mitochondria] <-> L-carnitine [mitochondria] + palmitoleoyl-carnitine [cytosol]. HMR_2638, encoded by SLC25A20 or LOC100480700 or SLC22A1 or LOC100474007. PMID 14598172, 18406340, 6361812, 8132483, 1735445, 1988962, 2351134, 2355017, 7892212.
- CoA + palmitoleoyl-carnitine <-> L-carnitine + palmitoleoyl-CoA in the mitochondria. HMR_2640 (EC 2.3.1.7), encoded by CPT2 or CRAT. PMID 1735445, 1988962, 2355017, 6361812, 7892212.
- heptadecanoylcarnitine [mitochondria] + L-carnitine [cytosol] <-> heptadecanoylcarnitine [cytosol] + L-carnitine [mitochondria]. HMR 2644, encoded by SLC25A20 or LOC100480700 or SLC22A1 or LOC100474007.
- CoA + heptadecanoylcarnitine <-> heptadecanoyl-CoA + L-carnitine in the mitochondria. HMR_2646 (EC 2.3.1.7), encoded by CPT2 or CRAT.
- heptadecenoylcarnitine(7) [mitochondria] + L-carnitine [cytosol] <-> heptadecenoylcarnitine(7) [cytosol] + L-carnitine [mitochondria]. HMR 2649, encoded by SLC25A20 or LOC100480700 or SLC22A1 or LOC100474007.
- (10Z)-heptadecenoyl-CoA + L-carnitine <-> CoA + heptadecenoylcarnitine(7) in the mitochondria. Carnitine O-Acetyltransferase (EC 2.3.1.7), encoded by CPT2 or CRAT.
- heptadecenoylcarnitine(8) [mitochondria] + L-carnitine [cytosol] <-> heptadecenoylcarnitine(8) [cytosol] + L-carnitine [mitochondria]. HMR 2652, encoded by SLC25A20 or LOC100480700 or SLC22A1 or LOC100474007.
- 9-heptadecenoyl-CoA + L-carnitine <-> CoA + heptadecenoylcarnitine(8) in the mitochondria. Carnitine O-Acetyltransferase (EC 2.3.1.7), encoded by CPT2 or CRAT.
- L-carnitine [cytosol] + stearoylcarnitine [mitochondria] <-> L-carnitine [mitochondria] + stearoylcarnitine [cytosol]. HMR_2655, encoded by SLC25A20 or LOC100480700 or SLC22A1 or LOC100474007.
- CoA + stearoylcarnitine <-> L-carnitine + stearoyl-CoA in the mitochondria. HMR_2656 (EC 2.3.1.7), encoded by CPT2 or CRAT.
- L-carnitine [cytosol] + octadecenoylcarnitine(5) [mitochondria] <-> L-carnitine [mitochondria] + octadecenoylcarnitine(5) [cytosol]. HMR_2658, encoded by SLC25A20 or LOC100480700 or SLC22A1 or LOC100474007.
- (13Z)-octadecenoyl-CoA + L-carnitine <-> CoA + octadecenoylcarnitine(5) in the mitochondria. Carnitine O-Acetyltransferase (EC 2.3.1.7), encoded by CPT2 or CRAT.
- L-carnitine [cytosol] + octadecenoylcarnitine(7) [mitochondria] <-> L-carnitine [mitochondria] + octadecenoylcarnitine(7) [cytosol]. HMR 2661, encoded by SLC25A20 or LOC100480700 or SLC22A1 or LOC100474007.
- CoA + octadecenoylcarnitine(7) <-> cis-vaccenoyl-CoA + L-carnitine in the mitochondria. HMR_2662 (EC 2.3.1.7), encoded by CPT2 or CRAT.
- L-carnitine [cytosol] + L-oleoylcarnitine [mitochondria] <-> L-carnitine [mitochondria] + L-oleoylcarnitine [cytosol]. HMR_2664, encoded by SLC25A20 or LOC100480700 or SLC22A1 or LOC100474007. PMID 14598172, 18406340, 6361812, 8132483, 1735445, 1988962, 2351134, 2355017, 7892212.
- CoA + L-oleoylcarnitine <-> L-carnitine + oleoyl-CoA in the mitochondria. HMR_2665 (EC 2.3.1.7), encoded by CPT2 or CRAT. PMID 1735445, 1988962, 2355017, 6361812, 7892212.
- (9E)-octadecenoylcarnitine [cytosol] + L-carnitine [mitochondria] <-> (9E)-octadecenoylcarnitine [mitochondria] + L-carnitine [cytosol]. HMR 2667, encoded by SLC25A20 or LOC100480700 or SLC22A1 or LOC100474007.
- (9E)-octadecenoyl-CoA + L-carnitine <-> (9E)-octadecenoylcarnitine + CoA in the mitochondria. Carnitine O-Acetyltransferase (EC 2.3.1.7), encoded by CPT2 or CRAT.
- L-carnitine [cytosol] + octadecenoylcarnitine(11) [mitochondria] <-> L-carnitine [mitochondria] + octadecenoylcarnitine(11) [cytosol]. HMR 2670, encoded by SLC25A20 or LOC100480700 or SLC22A1 or LOC100474007.
- (7Z)-octadecenoyl-CoA + L-carnitine <-> CoA + octadecenoylcarnitine(11) in the mitochondria. Carnitine O-Acetyltransferase (EC 2.3.1.7), encoded by CPT2 or CRAT.
- (6Z,9Z)-octadecadienoylcarnitine [cytosol] + L-carnitine [mitochondria] <-> (6Z,9Z)-octadecadienoylcarnitine [mitochondria] + L-carnitine [cytosol]. HMR 2673, encoded by SLC25A20 or LOC100480700 or SLC22A1 or LOC100474007.
- (6Z,9Z)-octadecadienoyl-CoA + L-carnitine <-> (6Z,9Z)-octadecadienoylcarnitine + CoA in the mitochondria. HMR_2674 (EC 2.3.1.7), encoded by CPT2 or CRAT.
- L-carnitine [cytosol] + nonadecanoylcarnitine [mitochondria] <-> L-carnitine [mitochondria] + nonadecanoylcarnitine [cytosol]. HMR 2676, encoded by SLC25A20 or LOC100480700 or SLC22A1 or LOC100474007.
- CoA + nonadecanoylcarnitine <-> L-carnitine + nonadecanoyl-CoA in the mitochondria. Carnitine O-Acetyltransferase (EC 2.3.1.7), encoded by CPT2 or CRAT.
- eicosanoylcarnitine [mitochondria] + L-carnitine [cytosol] <-> eicosanoylcarnitine [cytosol] + L-carnitine [mitochondria]. HMR 2679, encoded by SLC25A20 or LOC100480700 or SLC22A1 or LOC100474007.
- CoA + eicosanoylcarnitine <-> eicosanoyl-CoA + L-carnitine in the mitochondria. HMR_2680 (EC 2.3.1.7), encoded by CPT2 or CRAT.
- eicosenoylcarnitine(7) [mitochondria] + L-carnitine [cytosol] <-> eicosenoylcarnitine(7) [cytosol] + L-carnitine [mitochondria]. HMR 2682, encoded by SLC25A20 or LOC100480700 or SLC22A1 or LOC100474007.
- (13Z)-eicosenoyl-CoA + L-carnitine <-> CoA + eicosenoylcarnitine(7) in the mitochondria. Carnitine O-Acetyltransferase (EC 2.3.1.7), encoded by CPT2 or CRAT.
- eicosenoylcarnitine(9) [mitochondria] + L-carnitine [cytosol] <-> eicosenoylcarnitine(9) [cytosol] + L-carnitine [mitochondria]. HMR 2685, encoded by SLC25A20 or LOC100480700 or SLC22A1 or LOC100474007.
- (11Z)-eicosenoyl-CoA + L-carnitine <-> CoA + eicosenoylcarnitine(9) in the mitochondria. Carnitine O-Acetyltransferase (EC 2.3.1.7), encoded by CPT2 or CRAT.
- eicosenoylcarnitine(11) [mitochondria] + L-carnitine [cytosol] <-> eicosenoylcarnitine(11) [cytosol] + L-carnitine [mitochondria]. HMR 2688, encoded by SLC25A20 or LOC100480700 or SLC22A1 or LOC100474007.
- 9-eicosenoyl-CoA + L-carnitine <-> CoA + eicosenoylcarnitine(11) in the mitochondria. Carnitine O-Acetyltransferase (EC 2.3.1.7), encoded by CPT2 or CRAT.
- (8Z,11Z)-eicosadienoylcarnitine [cytosol] + L-carnitine [mitochondria] <-> (8Z,11Z)-eicosadienoylcarnitine [mitochondria] + L-carnitine [cytosol]. HMR 2691, encoded by SLC25A20 or LOC100480700 or SLC22A1 or LOC100474007.
- (8Z,11Z)-eicosadienoyl-CoA + L-carnitine <-> (8Z,11Z)-eicosadienoylcarnitine + CoA in the mitochondria. Carnitine O-Acetyltransferase (EC 2.3.1.7), encoded by CPT2 or CRAT.
- (5Z,8Z,11Z)-eicosatrienoylcarnitine [cytosol] + L-carnitine [mitochondria] <-> (5Z,8Z,11Z)-eicosatrienoylcarnitine [mitochondria] + L-carnitine [cytosol]. HMR 2695, encoded by SLC25A20 or LOC100480700 or SLC22A1 or LOC100474007.
- (5Z,8Z,11Z)-eicosatrienoyl-CoA + L-carnitine <-> (5Z,8Z,11Z)-eicosatrienoylcarnitine + CoA in the mitochondria. Carnitine O-Acetyltransferase (EC 2.3.1.7), encoded by CPT2 or CRAT.
- heneicosanoylcarnitine [mitochondria] + L-carnitine [cytosol] <-> heneicosanoylcarnitine [cytosol] + L-carnitine [mitochondria]. HMR 2700, encoded by SLC25A20 or LOC100480700 or SLC22A1 or LOC100474007.
- CoA + heneicosanoylcarnitine <-> heneicosanoyl-CoA + L-carnitine in the mitochondria. Carnitine O-Acetyltransferase (EC 2.3.1.7), encoded by CPT2 or CRAT.
- docosanoylcarnitine [mitochondria] + L-carnitine [cytosol] <-> docosanoylcarnitine [cytosol] + L-carnitine [mitochondria]. HMR 2703, encoded by SLC25A20 or LOC100480700 or SLC22A1 or LOC100474007.
- CoA + docosanoylcarnitine <-> docosanoyl-CoA + L-carnitine in the mitochondria. Carnitine O-Acetyltransferase (EC 2.3.1.7), encoded by CPT2 or CRAT.
- docosenoylcarnitine [mitochondria] + L-carnitine [cytosol] <-> docosenoylcarnitine [cytosol] + L-carnitine [mitochondria]. HMR 2706, encoded by SLC25A20 or LOC100480700 or SLC22A1 or LOC100474007.
- (13Z)-docosenoyl-CoA + L-carnitine <-> CoA + docosenoylcarnitine in the mitochondria. Carnitine O-Acetyltransferase (EC 2.3.1.7), encoded by CPT2 or CRAT.
- docosenoylcarnitine(11) [mitochondria] + L-carnitine [cytosol] <-> docosenoylcarnitine(11) [cytosol] + L-carnitine [mitochondria]. HMR 2709, encoded by SLC25A20 or LOC100480700 or SLC22A1 or LOC100474007.
- (11Z)-docosenoyl-CoA + L-carnitine <-> CoA + docosenoylcarnitine(11) in the mitochondria. Carnitine O-Acetyltransferase (EC 2.3.1.7), encoded by CPT2 or CRAT.
- L-carnitine [cytosol] + octadecatrienoylcarnitine [mitochondria] <-> L-carnitine [mitochondria] + octadecatrienoylcarnitine [cytosol]. HMR 2712, encoded by SLC25A20 or LOC100480700 or SLC22A1 or LOC100474007.
- CoA + octadecatrienoylcarnitine <-> L-carnitine + linolenoyl-CoA in the mitochondria. Carnitine O-Acetyltransferase (EC 2.3.1.7), encoded by CPT2 or CRAT.
- (6Z,9Z,12Z,15Z)-octadecatetraenoylcarnitine [cytosol] + L-carnitine [mitochondria] <-> (6Z,9Z,12Z,15Z)-octadecatetraenoylcarnitine [mitochondria] + L-carnitine [cytosol]. HMR 2715, encoded by SLC25A20 or LOC100480700 or SLC22A1 or LOC100474007.
- (6Z,9Z,12Z,15Z)-octadecatetraenoyl-CoA + L-carnitine <-> (6Z,9Z,12Z,15Z)-octadecatetraenoylcarnitine + CoA in the mitochondria. HMR_2716 (EC 2.3.1.7), encoded by CPT2 or CRAT.
- (8Z,11Z,14Z,17Z)-eicosatetraenoylcarnitine [cytosol] + L-carnitine [mitochondria] <-> (8Z,11Z,14Z,17Z)-eicosatetraenoylcarnitine [mitochondria] + L-carnitine [cytosol]. HMR 2718, encoded by SLC25A20 or LOC100480700 or SLC22A1 or LOC100474007.
- (8Z,11Z,14Z,17Z)-eicosatetraenoyl-CoA + L-carnitine <-> (8Z,11Z,14Z,17Z)-eicosatetraenoylcarnitine + CoA in the mitochondria. HMR_2719 (EC 2.3.1.7), encoded by CPT2 or CRAT.
- (5Z,8Z,11Z,14Z,17Z)-eicosapentaenoylcarnitine [cytosol] + L-carnitine [mitochondria] <-> (5Z,8Z,11Z,14Z,17Z)-eicosapentaenoylcarnitine [mitochondria] + L-carnitine [cytosol]. HMR 2722, encoded by SLC25A20 or LOC100480700 or SLC22A1 or LOC100474007.
- (5Z,8Z,11Z,14Z,17Z)-eicosapentaenoyl-CoA + L-carnitine <-> (5Z,8Z,11Z,14Z,17Z)-eicosapentaenoylcarnitine + CoA in the mitochondria. HMR_2724 (EC 2.3.1.7), encoded by CPT2 or CRAT.
- (7Z,10Z,13Z,16Z,19Z)-docosapentaenoylcarnitine [cytosol] + L-carnitine [mitochondria] <-> (7Z,10Z,13Z,16Z,19Z)-docosapentaenoylcarnitine [mitochondria] + L-carnitine [cytosol]. HMR 2727, encoded by SLC25A20 or LOC100480700 or SLC22A1 or LOC100474007.
- (7Z,10Z,13Z,16Z,19Z)-docosapentaenoyl-CoA + L-carnitine <-> (7Z,10Z,13Z,16Z,19Z)-docosapentaenoylcarnitine + CoA in the mitochondria. HMR_2729 (EC 2.3.1.7), encoded by CPT2 or CRAT.
- docosahexaenoylcarnitine [mitochondria] + L-carnitine [cytosol] <-> docosahexaenoylcarnitine [cytosol] + L-carnitine [mitochondria]. HMR 2731, encoded by SLC25A20 or LOC100480700 or SLC22A1 or LOC100474007.
- (4Z,7Z,10Z,13Z,16Z,19Z)-docosahexaenoyl-CoA + L-carnitine <-> CoA + docosahexaenoylcarnitine in the mitochondria. HMR_2732 (EC 2.3.1.7), encoded by CPT2 or CRAT.
- (11Z,14Z,17Z)-eicosatrienoylcarnitine [cytosol] + L-carnitine [mitochondria] <-> (11Z,14Z,17Z)-eicosatrienoylcarnitine [mitochondria] + L-carnitine [cytosol]. HMR 2734, encoded by SLC25A20 or LOC100480700 or SLC22A1 or LOC100474007.
- (11Z,14Z,17Z)-eicosatrienoyl-CoA + L-carnitine <-> (11Z,14Z,17Z)-eicosatrienoylcarnitine + CoA in the mitochondria. Carnitine O-Acetyltransferase (EC 2.3.1.7), encoded by CPT2 or CRAT.
- 13,16,19-docosatrienoylcarnitine [cytosol] + L-carnitine [mitochondria] <-> 13,16,19-docosatrienoylcarnitine [mitochondria] + L-carnitine [cytosol]. HMR 2737, encoded by SLC25A20 or LOC100480700 or SLC22A1 or LOC100474007.
- 13,16,19-docosatrienoyl-CoA + L-carnitine <-> 13,16,19-docosatrienoylcarnitine + CoA in the mitochondria. Carnitine O-Acetyltransferase (EC 2.3.1.7), encoded by CPT2 or CRAT.
- 10,13,16,19-docosatetraenoylcarnitine [cytosol] + L-carnitine [mitochondria] <-> 10,13,16,19-docosatetraenoylcarnitine [mitochondria] + L-carnitine [cytosol]. HMR 2740, encoded by SLC25A20 or LOC100480700 or SLC22A1 or LOC100474007.
- 10,13,16,19-docosatetraenoyl-CoA + L-carnitine <-> 10,13,16,19-docosatetraenoylcarnitine + CoA in the mitochondria. Carnitine O-Acetyltransferase (EC 2.3.1.7), encoded by CPT2 or CRAT.
- L-carnitine [cytosol] + linoleic-carnitine [mitochondria] <-> L-carnitine [mitochondria] + linoleic-carnitine [cytosol]. HMR_2744, encoded by SLC25A20 or LOC100480700 or SLC22A1 or LOC100474007.
- gamma-linolenoylcarnitine [mitochondria] + L-carnitine [cytosol] <-> gamma-linolenoylcarnitine [cytosol] + L-carnitine [mitochondria]. HMR_2748, encoded by SLC25A20 or LOC100480700 or SLC22A1 or LOC100474007.
- CoA + gamma-linolenoylcarnitine <-> gamma-linolenoyl-CoA + L-carnitine in the mitochondria. HMR_2750 (EC 2.3.1.7), encoded by CPT2 or CRAT.
- eicosatrienoylcarnitine [mitochondria] + L-carnitine [cytosol] <-> eicosatrienoylcarnitine [cytosol] + L-carnitine [mitochondria]. HMR 2753, encoded by SLC25A20 or LOC100480700 or SLC22A1 or LOC100474007.
- CoA + eicosatrienoylcarnitine <-> dihomo-gamma-linolenoyl-CoA + L-carnitine in the mitochondria. HMR_2754 (EC 2.3.1.7), encoded by CPT2 or CRAT.
- arachidonyl-carnitine [mitochondria] + L-carnitine [cytosol] <-> arachidonyl-carnitine [cytosol] + L-carnitine [mitochondria]. HMR 2757, encoded by SLC25A20 or LOC100480700 or SLC22A1 or LOC100474007.
- arachidonyl-carnitine + CoA <-> arachidonyl-CoA + L-carnitine in the mitochondria. HMR_2758 (EC 2.3.1.7), encoded by CPT2 or CRAT.
- L-carnitine [cytosol] + ocosatetraenoylcarnitine [mitochondria] <-> L-carnitine [mitochondria] + ocosatetraenoylcarnitine [cytosol]. HMR 2760, encoded by SLC25A20 or LOC100480700 or SLC22A1 or LOC100474007.
- (7Z,10Z,13Z,16Z)-docosatetraenoyl-CoA + L-carnitine <-> CoA + ocosatetraenoylcarnitine in the mitochondria. HMR_2761 (EC 2.3.1.7), encoded by CPT2 or CRAT.
- (4Z,7Z,10Z,13Z,16Z)-docosapentaenoylcarnitine [cytosol] + L-carnitine [mitochondria] <-> (4Z,7Z,10Z,13Z,16Z)-docosapentaenoylcarnitine [mitochondria] + L-carnitine [cytosol]. HMR 2764, encoded by SLC25A20 or LOC100480700 or SLC22A1 or LOC100474007.
- (4Z,7Z,10Z,13Z,16Z)-docosapentaenoyl-CoA + L-carnitine <-> (4Z,7Z,10Z,13Z,16Z)-docosapentaenoylcarnitine + CoA in the mitochondria. HMR_2766 (EC 2.3.1.7), encoded by CPT2 or CRAT.
- eicosadienoylcarnitine [mitochondria] + L-carnitine [cytosol] <-> eicosadienoylcarnitine [cytosol] + L-carnitine [mitochondria]. HMR 2769, encoded by SLC25A20 or LOC100480700 or SLC22A1 or LOC100474007.
- (11Z,14Z)-eicosadienoyl-CoA + L-carnitine <-> CoA + eicosadienoylcarnitine in the mitochondria. Carnitine O-Acetyltransferase (EC 2.3.1.7), encoded by CPT2 or CRAT.
- (13Z,16Z)-docosadienoylcarnitine [cytosol] + L-carnitine [mitochondria] <-> (13Z,16Z)-docosadienoylcarnitine [mitochondria] + L-carnitine [cytosol]. HMR 2772, encoded by SLC25A20 or LOC100480700 or SLC22A1 or LOC100474007.
- (13Z,16Z)-docosadienoyl-CoA + L-carnitine <-> (13Z,16Z)-docosadienoylcarnitine + CoA + H+ in the mitochondria. Carnitine O-Acetyltransferase (EC 2.3.1.7), encoded by CPT2 or CRAT.
- 10,13,16-docosatrienoylcarnitine [cytosol] + L-carnitine [mitochondria] <-> 10,13,16-docosatrienoylcarnitine [mitochondria] + L-carnitine [cytosol]. HMR 2775, encoded by SLC25A20 or LOC100480700 or SLC22A1 or LOC100474007.
- 10,13,16-docosatrienoyl-CoA + L-carnitine <-> 10,13,16-docosatrienoylcarnitine + CoA in the mitochondria. Carnitine O-Acetyltransferase (EC 2.3.1.7), encoded by CPT2 or CRAT.
- 4,8-dimethylnonanoylcarnitine [cytosol] + L-carnitine [mitochondria] <-> 4,8-dimethylnonanoylcarnitine [mitochondria] + L-carnitine [cytosol]. HMR 3520, no gene assigned.
- 4(R),8-dimethyl-nonanoyl-CoA + L-carnitine <-> 4,8-dimethylnonanoylcarnitine + CoA in the mitochondria. HMR_3519, no gene assigned.
- 2,6-dimethylheptanoyl-carnitine [cytosol] + L-carnitine [mitochondria] <-> 2,6-dimethylheptanoyl-carnitine [mitochondria] + L-carnitine [cytosol]. HMR 8418, no gene assigned.
- 2(S),6-dimethyl-heptanoyl-CoA + L-carnitine <-> 2,6-dimethylheptanoyl-carnitine + CoA in the mitochondria. HMR_8417, no gene assigned.
- CoA + linoleic-carnitine -> L-carnitine + linoleoyl-CoA in the mitochondria. HMR_2745 (EC 2.3.1.7), encoded by CPT2 or CRAT.

Genes: SLC25A20, CPT2, CRAT, CROT, LOC100480700, SLC22A1, LOC100474007

Subsystem: Carnitine shuttle (mitochondrial)